Pathway: One carbon pool by folate - Defluviitoga tunisiensis
KEGG pathway dtn00670
Organism: Defluviitoga tunisiensis (Prokaryotes > Bacteria > Thermotogota > Defluviitoga)
Projected from a reference pathway through KEGG orthologs, so not all of it need apply to this organism.
Class: Metabolism > Metabolism of cofactors and vitamins

[C1-unit interconversion, prokaryotes (module M00140, complete in this genome)]
(1) Tetrahydrofolate <=> 5,10-Methylenetetrahydrofolate. 5,10-Methylenetetrahydrofolate + Glycine + H2O <=> Tetrahydrofolate + L-Serine (R00945, EC 2.1.2.1). Catalysed by glycine hydroxymethyltransferase: glyA (DTL3_1580).
(2) 5,10-Methylenetetrahydrofolate <=> 5,10-Methenyltetrahydrofolate. 5,10-Methylenetetrahydrofolate + NADP+ <=> 5,10-Methenyltetrahydrofolate + NADPH (R01220, EC 1.5.1.5). Catalysed by methylenetetrahydrofolate dehydrogenase (NADP+) / methenyltetrahydrofolate cyclohydrolase: folD (DTL3_1433).
(3) 5,10-Methenyltetrahydrofolate <=> 10-Formyltetrahydrofolate. 5,10-Methenyltetrahydrofolate + H2O <=> 10-Formyltetrahydrofolate + H+ (R01655, EC 3.5.4.9). Catalysed by methylenetetrahydrofolate dehydrogenase (NADP+) / methenyltetrahydrofolate cyclohydrolase: folD; methenyltetrahydrofolate cyclohydrolase: DTL3_0530.
(4) 10-Formyltetrahydrofolate <=> Tetrahydrofolate. Tetrahydrofolate + Formate + ATP <=> ADP + Orthophosphate + 10-Formyltetrahydrofolate (R00943, EC 6.3.4.3). Catalysed by formate--tetrahydrofolate ligase: fhs (DTL3_1432).

[Methionine degradation (module M00035, partly present)]
(1) L-Methionine => S-Adenosyl-L-methionine. Orthophosphate + Diphosphate + S-Adenosyl-L-methionine <=> ATP + L-Methionine + H2O (R00177, EC 2.5.1.6). Catalysed by S-adenosylmethionine synthetase: metK (DTL3_1621).
(2) S-Adenosyl-L-methionine => S-Adenosyl-L-homocysteine. Reaction R04858. No gene is listed for this step.
(3) S-Adenosyl-L-homocysteine => L-Homocysteine. S-Adenosyl-L-homocysteine + H2O <=> Adenosine + L-Homocysteine (R00192, EC 3.13.2.1). Catalysed by adenosylhomocysteinase: ahcY (DTL3_1695).
(4) L-Serine + L-Homocysteine => L-Cystathionine. Reaction R01290. No gene is listed for this step.

[Further reactions]
5-Methyltetrahydrofolate <=> Tetrahydrofolate. 5-Methyltetrahydrofolate + L-Homocysteine <=> Tetrahydrofolate + L-Methionine (R00946, EC 2.1.1.13). Catalysed by 5-methyltetrahydrofolate--homocysteine methyltransferase: DTL3_1751.
Tetrahydrofolate <=> 5,10-Methylenetetrahydrofolate. [Protein]-S8-aminomethyldihydrolipoyllysine + Tetrahydrofolate <=> Dihydrolipoylprotein + 5,10-Methylenetetrahydrofolate + Ammonia (R04125, EC 2.1.2.10). Catalysed by glycine cleavage system T protein (aminomethyltransferase): gcvT (DTL3_1371).
Dihydrofolate <=> Tetrahydrofolate. Tetrahydrofolate + NAD+ <=> Dihydrofolate + NADH + H+ (R00936, EC 1.5.1.3). Catalysed by dihydrofolate reductase: DTL3_0897.
Dihydrofolate <=> Tetrahydrofolate. Tetrahydrofolate + NADP+ <=> Dihydrofolate + NADPH + H+ (R00939, EC 1.5.1.3). Catalysed by dihydrofolate reductase: DTL3_0897.
5,10-Methylenetetrahydrofolate <=> Tetrahydrofolate. 5,10-Methylenetetrahydrofolate + dUMP + NADPH + H+ <=> Tetrahydrofolate + dTMP + NADP+ (R06613, EC 2.1.1.148). Catalysed by thymidylate synthase (FAD): thyX (DTL3_1861).
5,10-Methylenetetrahydrofolate => 5-Methyltetrahydrofolate. 5-Methyltetrahydrofolate + NAD+ <=> 5,10-Methylenetetrahydrofolate + NADH + H+ (R07168, EC 1.5.1.54). Catalysed by methylenetetrahydrofolate reductase (NADH): DTL3_0400.
5,10-Methenyltetrahydrofolate => Folinic acid. Folinic acid <=> 5,10-Methenyltetrahydrofolate + H2O (R02300, EC 2.1.2.10). Catalysed by glycine cleavage system T protein (aminomethyltransferase): gcvT.
Folinic acid => 5,10-Methenyltetrahydrofolate. ATP + Folinic acid + H+ <=> ADP + Orthophosphate + 5,10-Methenyltetrahydrofolate (R02301, EC 6.3.3.2). Catalysed by glutamate formiminotransferase / 5-formyltetrahydrofolate cyclo-ligase: ftcd (DTL3_1345), DTL3_1638; 5-formyltetrahydrofolate cyclo-ligase: DTL3_1312.
5-Formiminotetrahydrofolate <=> Tetrahydrofolate. 5-Formiminotetrahydrofolate + L-Glutamate <=> Tetrahydrofolate + N-Formimino-L-glutamate (R02287, EC 2.1.2.5). Catalysed by glutamate formiminotransferase / 5-formyltetrahydrofolate cyclo-ligase: ftcd, DTL3_1638.
5,10-Methenyltetrahydrofolate => Tetrahydrofolate. 5'-Phosphoribosylglycinamide + 5,10-Methenyltetrahydrofolate + H2O <=> 5'-Phosphoribosyl-N-formylglycinamide + Tetrahydrofolate (R04326, EC 2.1.2.2). Catalysed by phosphoribosylglycinamide formyltransferase 1: DTL3_1418.
Folinic acid => Tetrahydrofolate. Folinic acid + L-Glutamate <=> Tetrahydrofolate + N-Formyl-L-glutamate (R03189, EC 2.1.2.5). Catalysed by glutamate formiminotransferase / 5-formyltetrahydrofolate cyclo-ligase: ftcd, DTL3_1638.
10-Formyltetrahydrofolate <=> Tetrahydrofolate. 10-Formyltetrahydrofolate + 5'-Phosphoribosylglycinamide <=> Tetrahydrofolate + 5'-Phosphoribosyl-N-formylglycinamide (R04325, EC 2.1.2.2). Catalysed by phosphoribosylglycinamide formyltransferase 1: DTL3_1418.
10-Formyltetrahydrofolate <=> Tetrahydrofolate. 10-Formyltetrahydrofolate + 1-(5'-Phosphoribosyl)-5-amino-4-imidazolecarboxamide <=> Tetrahydrofolate + 1-(5'-Phosphoribosyl)-5-formamido-4-imidazolecarboxamide (R04560, EC 2.1.2.3). Catalysed by phosphoribosylaminoimidazolecarboxamide formyltransferase / IMP cyclohydrolase: DTL3_1237, purH (DTL3_1419).
Folate => Tetrahydrofolate. Tetrahydrofolate + 2 NAD+ <=> Folate + 2 NADH + 2 H+ (R00937, EC 1.5.1.3). Catalysed by dihydrofolate reductase: DTL3_0897.
Folate => Tetrahydrofolate. Tetrahydrofolate + 2 NADP+ <=> Folate + 2 NADPH + 2 H+ (R00940, EC 1.5.1.3). Catalysed by dihydrofolate reductase: DTL3_0897.
Folate <=> Dihydrofolate. Dihydrofolate + NAD+ <=> Folate + NADH + H+ (R02235, EC 1.5.1.3). Catalysed by dihydrofolate reductase: DTL3_0897.
Folate <=> Dihydrofolate. Dihydrofolate + NADP+ <=> Folate + NADPH + H+ (R02236, EC 1.5.1.3). Catalysed by dihydrofolate reductase: DTL3_0897.

[Other genes on the map]
gcvPA (DTL3_1372): putative glycine dehydrogenase [decarboxylating] subunit 1 [K00282; EC 1.4.4.2]
gcvPB (DTL3_1373): putative glycine dehydrogenase [decarboxylating] subunit 2 [K00283; EC 1.4.4.2]
DTL3_0584: dihydrolipoamide dehydrogenase [K00382; EC 1.8.1.4]
DTL3_0403: glycine cleavage system H protein [K02437]

[Compounds on the reference map, across all species]
ATP; S-Adenosyl-L-methionine; S-Adenosyl-L-homocysteine; Glycine; L-Serine; L-Methionine; L-Cysteine; Tetrahydrofolate; Choline; 5,10-Methylenetetrahydrofolate; L-Homocysteine; Adenosine; Sarcosine; 10-Formyltetrahydrofolate; dTMP; dUMP; Dihydrofolate; 5-Methyltetrahydrofolate; 5,10-Methenyltetrahydrofolate; Folate; Betaine aldehyde; 5-Formiminotetrahydrofolate; Betaine; N,N-Dimethylglycine; L-Cystathionine; Folinic acid

[Modules complete in this genome]
C1-unit interconversion, prokaryotes (M00140)
Glycine cleavage system (M00621)

[Related pathways]
Glycine, serine and threonine metabolism; Cysteine and methionine metabolism; Folate biosynthesis
